# Rhizobium croatiense MC77

Carbohydrate-active enzymes of this genome, by CAZy family (locus or protein name [GenBank protein]).
Taxonomy ID: 2867516
Lineage: cellular organisms; Bacteria; Pseudomonadati; Pseudomonadota; Alphaproteobacteria; Hyphomicrobiales; Rhizobiaceae; Rhizobium/Agrobacterium group; Rhizobium
Glycoside Hydrolases (GH) in 44 proteins; GlycosylTransferases (GT) in 57 proteins; Polysaccharide Lyases (PL) in 1 proteins; Carbohydrate Esterases (CE) in 5 proteins; Carbohydrate-Binding Modules (CBM) in 6 proteins

GH1 (1): PYR68_16790 [WET73090.1]
GH2 (3): PYR68_19240 [WET73540.1]; PYR68_17120 [WET73148.1]; PYR68_10625 [WET75896.1]
GH3 (1): PYR68_07460 (NagZ) [WET75324.1]
GH5 (1): PYR68_20900 [WET73849.1]
GH8 (1): PYR68_06025 [WET75069.1]
GH10 (1): PYR68_14445 [WET76046.1]
GH13 (2): PYR68_13870 [WET72568.1]; PYR68_01815 [WET74294.1]
GH16 (1): PYR68_17465 [WET73213.1]
GH19 (1): PYR68_04825 (fragment) [WET74844.1]
GH20 (1): PYR68_17025 [WET73131.1]
GH23 (4): PYR68_05180 [WET74910.1]; PYR68_07315 [WET75298.1]; PYR68_12770 [WET72367.1]; PYR68_12745 [WET72362.1]
GH25 (3): PYR68_05435 [WET74957.1]; PYR68_09620 [WET75711.1]; PYR68_12790 [WET72371.1]
GH26 (1): PYR68_20100 [WET73697.1]
GH43+CBM91 (1): PYR68_10605 [WET75893.1]
GH102 (1): PYR68_19720 [WET73629.1]
GH103 (4): PYR68_12795 [WET72372.1]; PYR68_16310 [WET73003.1]; PYR68_20355 [WET73746.1]; PYR68_19540 [WET73595.1]
GH127 (1): PYR68_18130 [WET73329.1]
GH144 (1): PYR68_19300 [WET73551.1]
GH154 (1): PYR68_20115 [WET73700.1]
GH176 (1): PYR68_04540 [WET74792.1]
GHnc (9): PYR68_01705 [WET76121.1]; PYR68_11500 [WET72139.1]; PYR68_14530 [WET72686.1]; PYR68_10885 [WET75945.1]; PYR68_01395 (fragment) [WET74211.1]; PYR68_01120 [WET74161.1]; PYR68_11495 [WET72138.1]; PYR68_05905 [WET75046.1]; PYR68_05910 [WET75047.1]
GT1 (2): PYR68_14505 (fragment) [WET72682.1]; PYR68_14510 (fragment) [WET72683.1]
GT2 (16): PYR68_17475 [WET73214.1]; PYR68_14460 [WET72673.1]; PYR68_02085 [WET74346.1]; PYR68_02080 [WET74345.1]; PYR68_12195 [WET72262.1]; PYR68_14365 [WET72658.1]; PYR68_06015 (BcsA) [WET75067.1]; PYR68_05030 [WET74882.1]; PYR68_14385 [WET72661.1]; PYR68_20090 [WET73695.1]; PYR68_14485 [WET72678.1]; PYR68_02160 [WET74359.1]; PYR68_14490 [WET72679.1]; PYR68_21090 [WET73880.1]; PYR68_14480 [WET72677.1]; PYR68_05925 [WET75050.1]
GT2+CEnc (1): PYR68_14370 [WET72659.1]
GT4 (14): PYR68_13920 [WET72577.1]; PYR68_13280 [WET72457.1]; PYR68_17470 [WET76082.1]; PYR68_14465 [WET72674.1]; PYR68_17515 [WET76083.1]; PYR68_02095 [WET74348.1]; PYR68_19255 [WET76093.1]; PYR68_02090 [WET74347.1]; PYR68_02100 [WET74349.1]; PYR68_17480 [WET73215.1]; PYR68_19245 [WET73541.1]; PYR68_06110 [WET75083.1]; PYR68_14450 [WET72671.1]; PYR68_04535 [WET74791.1]
GT4+GTnc (1): PYR68_17505 [WET73220.1]
GT5 (1): PYR68_16540 (GlgA) [WET73044.1]
GT8 (2): PYR68_15820 [WET72916.1]; PYR68_13360 [WET72472.1]
GT19 (1): PYR68_08240 (LpxB) [WET75463.1]
GT20 (1): PYR68_00600 (OtsA) [WET74072.1]
GT26 (1): PYR68_01780 [WET74287.1]
GT28 (1): PYR68_12680 (MurG) [WET72351.1]
GT30 (1): PYR68_02475 (WaaA) [WET74415.1]
GT35 (1): PYR68_16525 [WET73041.1]
GT41 (1): PYR68_01660 [WET74264.1]
GT51 (5): PYR68_04690 [WET74820.1]; PYR68_20485 [WET73771.1]; PYR68_06535 [WET75160.1]; PYR68_19070 (MtgA) [WET73507.1]; PYR68_03920 [WET74672.1]
GT83 (3): PYR68_05020 [WET74880.1]; PYR68_05025 [WET74881.1]; PYR68_05035 [WET74883.1]
GT84+GH189+GH94 (1): PYR68_18990 [WET73493.1]
GT119 (1): PYR68_12685 (FtsW) [WET72352.1]
GT121 (1): PYR68_02205 [WET74366.1]
GTnc (1): PYR68_02610 [WET74441.1]
PLnc (1): PYR68_07975 [WET75413.1]
CE4 (1): PYR68_14130 (PuuE) [WET72616.1]
CE7 (1): PYR68_17305 [WET73183.1]
CE9 (1): PYR68_19195 (NagA) [WET73531.1]
CE11 (1): PYR68_12640 (LpxC) [WET72344.1]
CBM48+GH13 (2): PYR68_16550 (GlgX) [WET73046.1]; PYR68_16530 (GlgB) [WET73042.1]
CBM50 (2): PYR68_16275 [WET72996.1]; PYR68_05370 [WET74945.1]
CBM50+CBM50 (1): PYR68_07505 [WET75333.1]